Propanoate metabolism in Staphylococcus equorum subsp equorum Mu2
Subsystem of AGORA2 Staphylococcus equorum subsp equorum Mu2, a genome-scale metabolic model of Staphylococcus equorum subsp equorum Mu2, version 2.01. It holds 9 reactions and 14 genes.

- 2-Hydroxybutyrate + NAD+ <-> 2-Oxobutanoate + H+ + NADH in the cytosol. 2-Hydroxybutyrate:NAD+ Oxidoreductase (EC 1.1.1.27), encoded by g.24945.CDS.2496 or g.24945.CDS.376. Rhea 36374; KEGG R01000; MetaNetX MNXR94796.
- Acetoacetate + ATP + CoA -> Acetoacetyl-CoA + AMP + Diphosphate in the cytosol. Acetoacetyl Coenzyme A:Acetate Coa-Transferase (EC 6.2.1.16), encoded by unknown gene and (g.24945.CDS.1465 or g.24945.CDS.1048 or g.24945.CDS.1701). Rhea 16120; KEGG R01357; MetaNetX MNXR95136.
- H2O + (S)-methylmalonyl-CoA(5-) <-> Methylmalonate + CoA + H+ in the cytosol. (S)-Methylmalonyl-CoA hydrolase, encoded by g.24945.CDS.1744 or g.24945.CDS.350 or g.24945.CDS.2040. MetaNetX MNXR84987.
- CoA + 3-oxopropanoate + NADP+ <-> H+ + Malonyl-CoA + NADPH in the cytosol. 3-Oxopropanoate:NADP+ oxidoreductase (decarboxylating, CoA-acetylating), encoded by g.24945.CDS.2576. MetaNetX MNXR8994.
- Malonyl-CoA + Pyruvate <-> Acetyl-CoA + Oxaloacetate in the cytosol. Malonyl CoA pyruvate carboxytransferase, encoded by g.24945.CDS.2671. MetaNetX MNXR14578.
- (S)-methylmalonyl-CoA(5-) + Pyruvate <-> Oxaloacetate + Propanoyl-CoA in the cytosol. S 2 Methyl 3 oxopropanoyl CoA pyruvate carboxyltransferase, encoded by g.24945.CDS.2671. MetaNetX MNXR84576.
- phosphate + Propanoyl-CoA -> CoA + Propanoyl phosphate in the cytosol. Phosphate acetyltransferase (EC 2.3.1.8), encoded by g.24945.CDS.1489. MetaNetX MNXR4501.
- ADP + Propanoyl phosphate <-> ATP + Propionate in the cytosol. Propionate kinase (EC 2.7.2.1), encoded by g.24945.CDS.2403. MetaNetX MNXR4375.
- ATP + CoA + Propionate -> ADP + phosphate + Propanoyl-CoA in the cytosol. Acetate Coenzyme A Ligase (ADP-Forming) (EC 6.2.1.13), encoded by unknown gene and (g.24945.CDS.2140 or g.24945.CDS.410). MetaNetX MNXR95221.